Fatty acid beta-oxidation in Coptis chinensis

Class: Lipid metabolism. Proteins placed by automatic annotation (unreviewed entries).

Member: enoyl-CoA hydratase (EC 4.2.1.17); 3-hydroxybutyryl-CoA epimerase (EC 5.1.2.3); Delta(3)-Delta(2)-enoyl-CoA isomerase (EC 5.3.3.8). Genes: IFM89_026745 (A0A835IFZ3), IFM89_030077 (A0A835IRF8)
  a (3S)-3-hydroxyacyl-CoA = a (2E)-enoyl-CoA + H2O [RHEA:16105]
  a 4-saturated-(3S)-3-hydroxyacyl-CoA = a (3E)-enoyl-CoA + H2O [RHEA:20724]
  (3S)-3-hydroxybutanoyl-CoA = (3R)-3-hydroxybutanoyl-CoA [RHEA:21760]
  a (3E)-enoyl-CoA = a 4-saturated (2E)-enoyl-CoA [RHEA:45228]
  a (3Z)-enoyl-CoA = a 4-saturated (2E)-enoyl-CoA [RHEA:45900]
Other members. Genes: IFM89_031166 (A0A835IVJ1)
